Organism: Bisgaardia hudsonensis. Proteins placed by automatic annotation (unreviewed entries).

Sub-pathway: glycine from L-serine
Step 1 of 1: glycine hydroxymethyltransferase (EC 2.1.2.1). Genes: glyA (EV697_103158, A0A4R2N0D2)
  (6R)-5,10-methylene-5,6,7,8-tetrahydrofolate + glycine + H2O = (6S)-5,6,7,8-tetrahydrofolate + L-serine [RHEA:15481]

Pathway: glycine biosynthesis (amino-acid biosynthesis) in Bisgaardia hudsonensis.
